Organism: Fulvimarina manganoxydans. Proteins placed by automatic annotation (unreviewed entries).

Member: UDP-glucose 4-epimerase (EC 5.1.3.2). Genes: SAMN06297251_102279 (A0A1W1Z8S7)
  UDP-alpha-D-glucose = UDP-alpha-D-galactose [RHEA:22168]

Pathway: galactose metabolism (carbohydrate metabolism) in Fulvimarina manganoxydans.
